# Cell wall organisation > cell wall proteins > expansin activities

Organism: Lupinus albus
Source: MapMan bin assignment (PLAZA 5.0)

Cell wall organisation > cell wall proteins > expansin activities > alpha-class expansin (38):
- Lalb_Chr03g0026611
- Lalb_Chr25g0288851
- Lalb_Chr19g0125291
- Lalb_Chr01g0005311
- Lalb_Chr03g0030581
- Lalb_Chr04g0255971
- Lalb_Chr08g0246241
- Lalb_Chr15g0085901
- Lalb_Chr04g0258581
- Lalb_Chr04g0251181
- Lalb_Chr09g0324651
- Lalb_Chr20g0112401
- Lalb_Chr19g0137851
- Lalb_Chr04g0258501
- Lalb_Chr05g0214711
- Lalb_Chr03g0033521
- Lalb_Chr25g0288861
- Lalb_Chr10g0104071
- Lalb_Chr05g0225501
- Lalb_Chr04g0258491
- Lalb_Chr18g0053721
- Lalb_Chr13g0303141
- Lalb_Chr04g0258471
- Lalb_Chr24g0394111
- Lalb_Chr08g0239121
- Lalb_Chr04g0258511
- Lalb_Chr03g0042291
- Lalb_Chr04g0258481
- Lalb_Chr01g0003651
- Lalb_Chr10g0104571
- Lalb_Chr09g0329231
- Lalb_Chr01g0008521
- Lalb_Chr01g0022531
- Lalb_Chr11g0067821
- Lalb_Chr17g0340821
- Lalb_Chr23g0272251
- Lalb_Chr19g0135321
- Lalb_Chr18g0054281

Cell wall organisation > cell wall proteins > expansin activities > alpha-like-class expansin (1):
Lalb_Chr03g0024571

Cell wall organisation > cell wall proteins > expansin activities > beta-class expansin (3):
- Lalb_Chr19g0135311
- Lalb_Chr03g0029371
- Lalb_Chr14g0366821

Cell wall organisation > cell wall proteins > expansin activities > beta-like-class expansin (5):
- Lalb_Chr09g0323961
- Lalb_Chr09g0329611
- Lalb_Chr09g0329821
- Lalb_Chr16g0379251
- Lalb_Chr16g0379341

Identifier: 21.4.2
Parent bin: Cell wall organisation > cell wall proteins
Child terms with annotated genes: Cell wall organisation > cell wall proteins > expansin activities > alpha-class expansin (38); Cell wall organisation > cell wall proteins > expansin activities > alpha-like-class expansin (1); Cell wall organisation > cell wall proteins > expansin activities > beta-class expansin (3); Cell wall organisation > cell wall proteins > expansin activities > beta-like-class expansin (5)
